Protein homeostasis > autophagy > initiation complex > accessory component ATG13
Zostera marina, MapMan bin assignment (PLAZA 5.0)

Identifier: 19.3.1.2
Parent bin: Protein homeostasis > autophagy > initiation complex

Genes assigned to this bin (1):
- Zosma01g28510
